Polypeptide chain elongation in Candidatus Bartonella washoeensis Sb944nv

Class: Protein biosynthesis. Proteins placed by automatic annotation (unreviewed entries).

Other members. Genes: efp (MCQ_00595, J0YXE3)
